Chorismate biosynthesis in Photorhabdus stackebrandtii

Class: Metabolic intermediate biosynthesis. Proteins placed by automatic annotation (unreviewed entries).

Sub-pathway: chorismate from D-erythrose 4-phosphate and phosphoenolpyruvate
Step 1 of 7: 3-deoxy-7-phosphoheptulonate synthase (EC 2.5.1.54). Genes: C5470_19095 (A0A7X5QQ00), C5470_02645 (A0A7X5TKH9), C5470_03255 (A0A7X5TL06)
  D-erythrose 4-phosphate + phosphoenolpyruvate + H2O = 7-phospho-2-dehydro-3-deoxy-D-arabino-heptonate + phosphate [RHEA:14717]
Step 2 of 7: 3-dehydroquinate synthase (EC 4.2.3.4). Genes: aroB (C5470_11190, A0A7X5QM98)
  7-phospho-2-dehydro-3-deoxy-D-arabino-heptonate = 3-dehydroquinate + phosphate [RHEA:21968]
Step 3 of 7: 3-dehydroquinate dehydratase (EC 4.2.1.10). Genes: aroQ (C5470_07145, A0A7X5TLP9)
  3-dehydroquinate = 3-dehydroshikimate + H2O [RHEA:21096]
Step 4 of 7: shikimate dehydrogenase (NADP(+)) (EC 1.1.1.25). Genes: aroE (C5470_19975, A0A7X5TNM1)
  shikimate + NADP(+) = 3-dehydroshikimate + NADPH + H(+) [RHEA:17737]
Step 5 of 7: shikimate kinase (EC 2.7.1.71). Genes: aroK (C5470_11195, A0A7X5QML4), aroL (C5470_18985, A0A7X5QPT8)
  shikimate + ATP = 3-phosphoshikimate + ADP + H(+) [RHEA:13121]
Step 6 of 7: 3-phosphoshikimate 1-carboxyvinyltransferase (EC 2.5.1.19). Genes: aroA (C5470_01895, A0A7X5QJ19)
  3-phosphoshikimate + phosphoenolpyruvate = 5-O-(1-carboxyvinyl)-3-phosphoshikimate + phosphate [RHEA:21256]
Step 7 of 7: chorismate synthase (EC 4.2.3.5). Genes: aroC (C5470_15200, A0A7X5QNW5)
  5-O-(1-carboxyvinyl)-3-phosphoshikimate = chorismate + phosphate [RHEA:21020]
